# Carbon fixation pathways in prokaryotes - Nocardia brasiliensis
KEGG pathway nbr00720
Organism: Nocardia brasiliensis (Prokaryotes > Bacteria > Actinomycetota > Nocardia)
Derived from the reference map by orthology, which does not show that the pathway is active here.
Class: Metabolism > Energy metabolism

Carbon fixation is an important pathway for autotrophs living in various environments. Plants and cyanobacteria fix CO2 as organic compounds using solar energy mainly by the reductive pentose phosphate cycle (also called Calvin cycle, Calvin-Benson cycle, or Calvin-Benson-Bassham cycle). There are, at least, five additional carbon fixation pathways known to exist in autotrophic bacteria and archaea, which differ in reducing compounds, energy source, and oxygen sensitivity of enzymes. (i) The reductive citric acid cycle (Arnon-Buchanan cycle) is found in microaerophiles and anaerobes, such as green sulfur bacteria. In one complete turn of this cycle, four molecules of CO2 are fixed by the enzymes that are sensitive to oxygen, resulting in the production of one molecule of oxaloacetate, which is itself an intermediate of the cycle. (ii) The reductive acetyl-CoA pathway (Wood-Ljungdahl pathway) is found in strictly anaerobic bacteria and archaea (Proteobacteria, Planctomycetes, Spirochaetes, and Euryarchaeota), some of which are methane-forming. A bifunctional enzyme, carbon monoxide dehydrogenase/acetyl-CoA synthase, catalyzes the reactions from CO2 to CO and from CO2 to a methyl group, and then to generate acetyl-CoA. (iii) The 3-hydroxypropionate bicycle is found in some green non-sulphur bacteria of the family Chloroflexaceae. In one complete turn of this bicycle, three molecules of bicarbonate are converted into one molecule of pyruvate. In addition, this bicycle provides the secondary benefit of useful intermediates for biosynthesis: acetyl-CoA, glyoxylate, and succinyl-CoA. (iv) The hydroxypropionate-hydroxybutyrate cycle is found in aerobic Crenarchaeota, Acidianus, Metallosphaera, and Sulfolobales. Some of the intermediates and the carboxylation reactions are the same as in the 3-hydroxypropionate bicycle. One complete turn of this cycle generates two molecules of acetyl-CoA, one of which is reutilized in the the cycle and the other is removed for cell material biosynthesis. (v) The dicarboxylate-hydroxybutyrate cycle was named after its intermediates: succinate (a kind of dicarboxylate) and hydroxybutyrate. This cycle has been found only in Ignicoccus hospitals, a strictly anaerobic hyperthermophilic archaea. Recent genome study suggests that this cycle may exist in Desulfurococcales (to which Ignicoccus belongs) and Thermoproteales (a taxon close to the origin of archaea). The first half of the cycle, from acetyl-CoA to succinate-CoA, corresponds to the reductive citric acid cycle and the latter half of the cycle, from succinate-CoA to two molecules of acetyl-CoA, corresponds to the hydroxypropionate-hydroxybutyrate cycle.

Phosphate acetyltransferase-acetate kinase pathway, acetyl-CoA => acetate (module M00579, complete in this genome)
1) Acetyl-CoA <=> Acetyl phosphate. Acetyl-CoA + Orthophosphate <=> CoA + Acetyl phosphate (R00230, EC 2.3.1.8). Catalysed by phosphate acetyltransferase: O3I_040065.
2) Acetyl phosphate <=> Acetate. ATP + Acetate <=> ADP + Acetyl phosphate (R00315, EC 2.7.2.1). Catalysed by acetate kinase: O3I_040060.

Reductive citrate cycle (Arnon-Buchanan cycle) (module M00173, partly present)
1) Acetyl-CoA => Pyruvate. 2 Reduced ferredoxin + Acetyl-CoA + CO2 + 2 H+ <=> 2 Oxidized ferredoxin + Pyruvate + CoA (R01196, EC 1.2.7.11). Catalysed by 2-oxoglutarate/2-oxoacid ferredoxin oxidoreductase subunit alpha: O3I_028530; 2-oxoglutarate/2-oxoacid ferredoxin oxidoreductase subunit beta: O3I_028535.
2) Pyruvate => Phosphoenolpyruvate. ATP + Pyruvate + H2O <=> AMP + Phosphoenolpyruvate + Orthophosphate (R00199, EC 2.7.9.2). Catalysed by pyruvate, water dikinase: O3I_018080.
3) Phosphoenolpyruvate => Oxaloacetate. Orthophosphate + Oxaloacetate <=> H2O + Phosphoenolpyruvate + CO2 (R00345, EC 4.1.1.31). Catalysed by phosphoenolpyruvate carboxylase: O3I_013180.
  Alternative to steps 2-3: Pyruvate => Oxaloacetate. ATP + Pyruvate + HCO3- <=> ADP + Orthophosphate + Oxaloacetate (R00344, EC 6.4.1.1). Catalysed by pyruvate carboxylase: O3I_031555.
4) Oxaloacetate => (S)-Malate. (S)-Malate + NAD+ <=> Oxaloacetate + NADH + H+ (R00342, EC 1.1.1.37). Catalysed by malate dehydrogenase: O3I_028540.
5) (S)-Malate <=> Fumarate. (S)-Malate <=> Fumarate + H2O (R01082, EC 4.2.1.2). Catalysed by fumarate hydratase, class II: fumC (O3I_036240).
6) Fumarate <=> Succinate. Quinone + Succinate <=> Hydroquinone + Fumarate (R02164, EC 1.3.5.1). Catalysed by succinate dehydrogenase flavoprotein subunit: sdhA (O3I_005385), sdhA (O3I_041735); succinate dehydrogenase iron-sulfur subunit: sdhB (O3I_005380), O3I_041740; succinate dehydrogenase cytochrome b subunit: O3I_005395; succinate dehydrogenase membrane anchor subunit: O3I_005390.
7) Succinate => Succinyl-CoA. ATP + Succinate + CoA <=> ADP + Orthophosphate + Succinyl-CoA (R00405, EC 6.2.1.5). Catalysed by succinyl-CoA synthetase alpha subunit: O3I_037670; succinyl-CoA synthetase beta subunit: sucC (O3I_037675).
8) Succinyl-CoA => 2-Oxoglutarate. 2 Reduced ferredoxin + Succinyl-CoA + CO2 + 2 H+ <=> 2 Oxidized ferredoxin + 2-Oxoglutarate + CoA (R01197, EC 1.2.7.11, 1.2.7.3). Catalysed by 2-oxoglutarate/2-oxoacid ferredoxin oxidoreductase subunit alpha: O3I_028530; 2-oxoglutarate/2-oxoacid ferredoxin oxidoreductase subunit beta: O3I_028535.
9) 2-Oxoglutarate => Isocitrate. Isocitrate + NADP+ <=> 2-Oxoglutarate + CO2 + NADPH + H+ (R00267, EC 1.1.1.42). Catalysed by isocitrate dehydrogenase: O3I_005215.
10) Isocitrate => cis-Aconitate. Isocitrate <=> cis-Aconitate + H2O (R01900, EC 4.2.1.3). Catalysed by aconitate hydratase: O3I_027580.
11) cis-Aconitate => Citrate. Citrate <=> cis-Aconitate + H2O (R01325, EC 4.2.1.3). Catalysed by aconitate hydratase: O3I_027580.
12) Citrate => (3S)-Citryl-CoA. Reaction R01322. No gene is listed for this step.
13) (3S)-Citryl-CoA => Oxaloacetate + Acetyl-CoA. Reaction R00354. No gene is listed for this step.

Further reactions
  Acetyl-CoA => Malonyl-CoA. ATP + Acetyl-CoA + HCO3- <=> ADP + Orthophosphate + Malonyl-CoA (R00742, EC 6.4.1.2). Catalysed by acetyl-CoA carboxylase biotin carboxyl carrier protein: O3I_034950.
  (S)-Methylmalonyl-CoA => (R)-Methylmalonyl-CoA. (R)-Methylmalonyl-CoA <=> (S)-Methylmalonyl-CoA (R02765, EC 5.1.99.1). Catalysed by methylmalonyl-CoA/ethylmalonyl-CoA epimerase: O3I_006340.
  (R)-Methylmalonyl-CoA <=> Succinyl-CoA (R00833, EC 5.4.99.2). Catalysed by methylmalonyl-CoA mutase: O3I_019700, O3I_019705.
  Acetoacetyl-CoA => Acetyl-CoA. 2 Acetyl-CoA <=> CoA + Acetoacetyl-CoA (R00238, EC 2.3.1.9). Catalysed by acetyl-CoA C-acetyltransferase: O3I_001380, O3I_002885, O3I_003935, O3I_006345, O3I_014020, O3I_014030, O3I_014315, O3I_036515, O3I_040580, O3I_040660, O3I_041725.
  10-Formyltetrahydrofolate => 5,10-Methenyltetrahydrofolate. 5,10-Methenyltetrahydrofolate + H2O <=> 10-Formyltetrahydrofolate + H+ (R01655, EC 3.5.4.9). Catalysed by methylenetetrahydrofolate dehydrogenase (NADP+) / methenyltetrahydrofolate cyclohydrolase: O3I_027150; methenyltetrahydrofolate cyclohydrolase: O3I_027080.
  5,10-Methenyltetrahydrofolate => 5,10-Methylenetetrahydrofolate. 5,10-Methylenetetrahydrofolate + NADP+ <=> 5,10-Methenyltetrahydrofolate + NADPH (R01220, EC 1.5.1.5). Catalysed by methylenetetrahydrofolate dehydrogenase (NADP+) / methenyltetrahydrofolate cyclohydrolase: O3I_027150.
  5,10-Methylenetetrahydrofolate => 5-Methyltetrahydrofolate. 5-Methyltetrahydrofolate + NAD+ <=> 5,10-Methylenetetrahydrofolate + NADH + H+ (R07168, EC 1.5.1.54). Catalysed by methylenetetrahydrofolate reductase (NADH): O3I_011565, O3I_021885.
  Acetate => Acetyl-CoA. ATP + Acetate + CoA <=> AMP + Diphosphate + Acetyl-CoA (R00235, EC 6.2.1.1). Catalysed by acetyl-CoA synthetase: O3I_001830, O3I_011910, O3I_031205.

Modules complete in this genome
  Phosphate acetyltransferase-acetate kinase pathway, acetyl-CoA => acetate (M00579)
